A KEGG organism pathway
Organism: Streptomyces malaysiensis HNM0141 (Prokaryotes > Bacteria > Actinomycetota > Streptomyces)
The steps and any description are KEGG's general ones. This genome's genes are matched to them by orthology.

Reactions:
UDP-glucose <=> UDP-glucuronate. UDP-glucose + H2O + 2 NAD+ <=> UDP-glucuronate + 2 NADH + 2 H+ (R00286, EC 1.1.1.22). Catalysed by UDPglucose 6-dehydrogenase: I1A49_06445, I1A49_19570.
Xylitol <=> D-Xylulose. Xylitol + NAD+ <=> D-Xylulose + NADH + H+ (R01896, EC 1.1.1.14). Catalysed by L-iditol 2-dehydrogenase: I1A49_18520, I1A49_40385, I1A49_43225.
D-Xylulose <=> D-Xylulose 5-phosphate. ATP + D-Xylulose <=> ADP + D-Xylulose 5-phosphate (R01639, EC 2.7.1.17). Catalysed by xylulokinase: I1A49_15680, I1A49_37725, xylB (I1A49_40975), I1A49_43665.
Pectin => Pectate. Pectin + n H2O <=> n Methanol + Pectate (R02362, EC 3.1.1.11). Catalysed by pectinesterase: I1A49_40985.
D-Glucose 1-phosphate => UDP-glucose. UTP + D-Glucose 1-phosphate <=> Diphosphate + UDP-glucose (R00289, EC 2.7.7.9). Catalysed by UTP--glucose-1-phosphate uridylyltransferase: galU (I1A49_27510).
D-Mannonate <=> 2-Dehydro-3-deoxy-D-gluconate. D-Mannonate <=> 2-Dehydro-3-deoxy-D-gluconate + H2O (R05606, EC 4.2.1.8). Catalysed by mannonate dehydratase: I1A49_08135, I1A49_09465, I1A49_40400, I1A49_41745.
L-Xylulose <=> L-Xylulose 1-phosphate. ATP + L-Xylulose <=> ADP + L-Xylulose 1-phosphate (R01902, EC 2.7.1.5). Catalysed by rhamnulokinase: I1A49_37210.
L-Xylulose <=> L-Lyxose (R01906, EC 5.3.1.-). Catalysed by L-rhamnose isomerase / sugar isomerase: rhaI (I1A49_37220).
D-Xylonate <=> 2-Dehydro-3-deoxy-D-xylonate. D-Xylonate <=> 2-Dehydro-3-deoxy-D-xylonate + H2O (R02429, EC 4.2.1.82). Catalysed by xylonate dehydratase: I1A49_01110.
2-Dehydro-3-deoxy-D-xylonate => 2,5-Dioxopentanoate. 2-Dehydro-3-deoxy-D-xylonate <=> 2,5-Dioxopentanoate + H2O (R09186, EC 4.2.1.141). Catalysed by 2-dehydro-3-deoxy-D-arabinonate dehydratase: I1A49_05580.
2,5-Dioxopentanoate => 2-Oxoglutarate. 2,5-Dioxopentanoate + NADP+ + H2O <=> 2-Oxoglutarate + NADPH + H+ (R00264, EC 1.2.1.26). Catalysed by 2,5-dioxopentanoate dehydrogenase: I1A49_43840.
D-Xylose <=> D-Xylulose (R01432, EC 5.3.1.5). Catalysed by xylose isomerase: xylA (I1A49_40980).
Xylitol => D-Xylose. Xylitol + Oxygen <=> D-Xylose + Hydrogen peroxide (R07152, EC 1.1.3.41). Catalysed by alditol oxidase: I1A49_38635.
Pectate => 4-(4-Deoxy-alpha-D-gluc-4-enuronosyl)-D-galacturonate. Pectate <=> 4-(4-Deoxy-alpha-D-gluc-4-enuronosyl)-D-galacturonate + Pectate (R02361, EC 4.2.2.2). Catalysed by pectate lyase: I1A49_15095; pectate lyase: I1A49_30660.
2-Dehydro-3-deoxy-D-gluconate <=> (4S)-4,6-Dihydroxy-2,5-dioxohexanoate. 2-Dehydro-3-deoxy-D-gluconate + NAD+ <=> (4S)-4,6-Dihydroxy-2,5-dioxohexanoate + NADH + H+ (R01542, EC 1.1.1.127). Catalysed by 2-dehydro-3-deoxy-D-gluconate 5-dehydrogenase: I1A49_43390.
D-Ribulose 5-phosphate <=> D-Xylulose 5-phosphate (R01529, EC 5.1.3.1). Catalysed by ribulose-phosphate 3-epimerase: rpe (I1A49_36555).
D-Ribulose <=> D-Ribulose 5-phosphate. ATP + D-Ribulose <=> ADP + D-Ribulose 5-phosphate (R01526, EC 2.7.1.47). Catalysed by D-ribulokinase: I1A49_08850.
D-Ribulose 1-phosphate <=> Glycerone phosphate + Glycolaldehyde (R12696, EC 4.1.2.17). Catalysed by L-fuculose-phosphate aldolase: I1A49_12190.
L-Arabinose <=> L-Ribulose (R01761, EC 5.3.1.4). Catalysed by L-arabinose isomerase: I1A49_43290.

This pathway is Pentose and glucuronate interconversions - Streptomyces malaysiensis HNM0141.
KEGG pathway ssoi00040
Class: Metabolism > Carbohydrate metabolism
